fatty acid beta-oxidation V (unsaturated, odd number, di-isomerase-dependent)

Organism: Eucalyptus grandis
Source: EgrandisCyc enzyme list, placed on PMN pathways by enzyme name (computationally predicted pathway/genome database)

Reaction steps:
1. a (5Z)-alkan-5-enoyl-CoA + dioxygen => a (2E,5Z)-alka-2,5-dienoyl-CoA + hydrogen peroxide (EC 1.3.3.6; RXN-12518)
   enzyme: fatty-acyl coenzyme A oxidase, encoded by Eucgr.E00406
2. a (2E,5Z)-alka-2,5-dienoyl-CoA <=> a (3E,5Z)-alka-3,5-dienoyl-CoA (EC 5.3.3.8; RXN-12519)
   no enzyme is linked to this step in the database
3. a (3E,5Z)-alka-3,5-dienoyl-CoA => a (2E,4E)-2,4-dienoyl-CoA (EC 5.3.3.21; RXN-12520)
   enzyme: Delta3,5-Delta2,4-dienoyl-CoA isomerase, encoded by Eucgr.H04597, Eucgr.H04584, Eucgr.H04588, Eucgr.H04593, Eucgr.H04595, Eucgr.K02175, Eucgr.K02180, Eucgr.H04586
4. a (2E,4E)-2,4-dienoyl-CoA + NADPH => a (3E)-3-enoyl-CoA + NADP+ (EC 1.3.1.34; RXN-12521)
   no enzyme is linked to this step in the database
5. a (3E)-3-enoyl-CoA <=> a (2E)-2-enoyl-CoA (EC 5.3.3.8; RXN-7836)
   enzyme: enoyl-CoA isomerase, encoded by Eucgr.H03943, Eucgr.H03948, Eucgr.B01603, Eucgr.J00043, Eucgr.J00044, Eucgr.C01265, Eucgr.C01261, Eucgr.H00183

Genes (17): Eucgr.E00406, Eucgr.H04597, Eucgr.H04584, Eucgr.H04588, Eucgr.H04593, Eucgr.H04595, Eucgr.K02175, Eucgr.K02180, Eucgr.H04586, Eucgr.H03943, Eucgr.H03948, Eucgr.B01603, Eucgr.J00043, Eucgr.J00044, Eucgr.C01265, Eucgr.C01261, Eucgr.H00183

Identifier: PWY-6837
Pathway class: Fatty Acid Degradation
Linked pathways: a (2E)-2-enoyl-CoA -> fatty acid β-oxidation (peroxisome); a (5Z)-alkan-5-enoyl-CoA -> fatty acid β-oxidation (peroxisome)
Evidence in the reference record: computational

Summary (from the reference record of this pathway):
This is an alternative degradation route of fatty acids with cis-double bonds on odd-number carbons, for example, oleate, that was proposed after the identification of a delta3,5-delta2,4-dienoyl-CoA isomerase from yeast [PMID 10455114]. The physiological role of the yeast DCI1 however remains unclear since yeast mutants with a deletion in DCI1 showed no deficiency in utilization of oleate [PMID 10455114]. Later, this pathway was thought to be present in Arabidopsis based on the identification of the Arabidopsis DCI1 [PMID 16040662, 17434787]. No genetics data are available for the Arabidopsis DCI1 thus its physiological role in fatty acid degradation is still unclear. In this pathway, unsaturated fatty acids with cis-double bonds on odd-number carbons (i.e. a double bond on the 9th position in the case of oleate) are converted to cis-5-enoyl-CoA after two rounds of core beta oxidation cycle. Instead of continuing for another round of core beta-oxidation cycle which would yield cis-3-enoyl-CoA to enter fatty acid β-oxidation III (unsaturated, odd number), cis-5-enoyl-CoA once being oxidized to trans-2,cis-5-dienoyl-CoA exits the core beta oxidation. It is converted to trans-3,cis-5-dienoyl-CoA by delta3,delta2-enoyl-CoA isomerase. Trans-3,cis-5-dienoyl-CoA is then converted by the di-isomerase delta3,5-delta2,4-dienoyl-CoA isomerase to trans-2,trans-4-dienoyl-CoA. The latter is further converted to trans-3-enoyl-CoA by 2,4-dienoyl-CoA reductase. Finally, trans-3-enoyl-CoA is converted to trans-2-enoyl-CoA to reenter core beta oxidation for complete degradation.
